# Valine, leucine and isoleucine degradation - Thalassobaculum sp. OXR-137
KEGG pathway thar00280
Organism: Thalassobaculum sp. OXR-137 (Prokaryotes > Bacteria > Alphaproteobacteria > Thalassobaculum)
Projected from a reference pathway through KEGG orthologs, so not all of it need apply to this organism.
Class: Metabolism > Amino acid metabolism

## Leucine degradation, leucine => acetoacetate + acetyl-CoA (module M00036, complete in this genome)
Step 1: L-Leucine <=> 4-Methyl-2-oxopentanoate. L-Leucine + 2-Oxoglutarate <=> 4-Methyl-2-oxopentanoate + L-Glutamate (R01090, EC 2.6.1.42). Catalysed by branched-chain amino acid aminotransferase: T8K17_10205, T8K17_12945, T8K17_13445, T8K17_17655.
Step 2: 4-Methyl-2-oxopentanoate + Enzyme N6-(lipoyl)lysine => [Dihydrolipoyllysine-residue (2-methylpropanoyl)transferase] S-(3-methylbutanoyl)dihydrolipoyllysine. 4-Methyl-2-oxopentanoate + Thiamin diphosphate <=> 3-Methyl-1-hydroxybutyl-ThPP + CO2 (R07601, EC 1.2.4.4). Catalysed by 2-oxoisovalerate dehydrogenase E1 component subunit alpha: T8K17_21090; 2-oxoisovalerate dehydrogenase E1 component subunit beta: T8K17_21085. Then: 3-Methyl-1-hydroxybutyl-ThPP + Enzyme N6-(lipoyl)lysine <=> [Dihydrolipoyllysine-residue (2-methylpropanoyl)transferase] S-(3-methylbutanoyl)dihydrolipoyllysine + Thiamin diphosphate (R07602, EC 1.2.4.4). Catalysed by 2-oxoisovalerate dehydrogenase E1 component subunit alpha: T8K17_21090; 2-oxoisovalerate dehydrogenase E1 component subunit beta: T8K17_21085.
Step 3: [Dihydrolipoyllysine-residue (2-methylpropanoyl)transferase] S-(3-methylbutanoyl)dihydrolipoyllysine => 3-Methylbutanoyl-CoA + Enzyme N6-(dihydrolipoyl)lysine. 3-Methylbutanoyl-CoA + Enzyme N6-(dihydrolipoyl)lysine <=> CoA + [Dihydrolipoyllysine-residue (2-methylpropanoyl)transferase] S-(3-methylbutanoyl)dihydrolipoyllysine (R04097, EC 2.3.1.168). Catalysed by 2-oxoisovalerate dehydrogenase E2 component (dihydrolipoyl transacylase): T8K17_21080.
Step 4: Enzyme N6-(dihydrolipoyl)lysine => Enzyme N6-(lipoyl)lysine. Enzyme N6-(dihydrolipoyl)lysine + NAD+ <=> Enzyme N6-(lipoyl)lysine + NADH + H+ (R07618, EC 1.8.1.4). Catalysed by dihydrolipoyl dehydrogenase: lpdA (T8K17_04650), lpdA (T8K17_18605), lpdA (T8K17_21075).
Step 5: From the product of step 3: 3-Methylbutanoyl-CoA => 3-Methylcrotonyl-CoA. 3-Methylbutanoyl-CoA + FAD <=> 3-Methylcrotonyl-CoA + FADH2 (R04095, EC 1.3.8.4, 1.3.8.7). Catalysed by acyl-CoA dehydrogenase: T8K17_01010, T8K17_07190, T8K17_07390, T8K17_16780, T8K17_20000; isovaleryl-CoA dehydrogenase: T8K17_23225.
Step 6: 3-Methylcrotonyl-CoA => 3-Methylglutaconyl-CoA. ATP + 3-Methylcrotonyl-CoA + HCO3- <=> ADP + Orthophosphate + 3-Methylglutaconyl-CoA (R04138, EC 6.4.1.4). Catalysed by 3-methylcrotonyl-CoA carboxylase alpha subunit: T8K17_23170; 3-methylcrotonyl-CoA carboxylase beta subunit: T8K17_23190.
Step 7: 3-Methylglutaconyl-CoA <=> (S)-3-Hydroxy-3-methylglutaryl-CoA. (S)-3-Hydroxy-3-methylglutaryl-CoA <=> 3-Methylglutaconyl-CoA + H2O (R02085, EC 4.2.1.18). Catalysed by methylglutaconyl-CoA hydratase: T8K17_00340, T8K17_23185.
Step 8: (S)-3-Hydroxy-3-methylglutaryl-CoA => Acetoacetate. (S)-3-Hydroxy-3-methylglutaryl-CoA <=> Acetyl-CoA + Acetoacetate (R01360, EC 4.1.3.4). Catalysed by hydroxymethylglutaryl-CoA lyase: T8K17_01190, T8K17_07335.

## Propanoyl-CoA metabolism, propanoyl-CoA => succinyl-CoA (module M00741, complete in this genome)
Step 1: Propanoyl-CoA => (S)-Methylmalonyl-CoA. ATP + Propanoyl-CoA + HCO3- <=> ADP + Orthophosphate + (S)-Methylmalonyl-CoA (R01859, EC 6.4.1.3). Catalysed by propionyl-CoA carboxylase alpha subunit: T8K17_24555; propionyl-CoA carboxylase beta subunit: T8K17_24560.
Step 2: (S)-Methylmalonyl-CoA <=> (R)-Methylmalonyl-CoA. (R)-Methylmalonyl-CoA <=> (S)-Methylmalonyl-CoA (R02765, EC 5.1.99.1). Catalysed by methylmalonyl-CoA/ethylmalonyl-CoA epimerase: mce (T8K17_18845).
Step 3: (R)-Methylmalonyl-CoA <=> Succinyl-CoA (R00833, EC 5.4.99.2). Catalysed by methylmalonyl-CoA mutase: T8K17_10855, scpA (T8K17_10860).

## Further reactions
3-Methyl-2-oxobutanoic acid + Thiamin diphosphate => 2-Methyl-1-hydroxypropyl-ThPP. 3-Methyl-2-oxobutanoic acid + Thiamin diphosphate <=> 2-Methyl-1-hydroxypropyl-ThPP + CO2 (R07599, EC 1.2.4.4). Catalysed by 2-oxoisovalerate dehydrogenase E1 component subunit alpha: T8K17_21090; 2-oxoisovalerate dehydrogenase E1 component subunit beta: T8K17_21085.
2-Methyl-1-hydroxypropyl-ThPP + Enzyme N6-(lipoyl)lysine <=> [Dihydrolipoyllysine-residue (2-methylpropanoyl)transferase] S-(2-methylpropanoyl)dihydrolipoyllysine + Thiamin diphosphate (R07600, EC 1.2.4.4). Catalysed by 2-oxoisovalerate dehydrogenase E1 component subunit alpha: T8K17_21090; 2-oxoisovalerate dehydrogenase E1 component subunit beta: T8K17_21085.
(S)-3-Methyl-2-oxopentanoic acid + Thiamin diphosphate => 2-Methyl-1-hydroxybutyl-ThPP. (S)-3-Methyl-2-oxopentanoic acid + Thiamin diphosphate <=> 2-Methyl-1-hydroxybutyl-ThPP + CO2 (R07603, EC 1.2.4.4). Catalysed by 2-oxoisovalerate dehydrogenase E1 component subunit alpha: T8K17_21090; 2-oxoisovalerate dehydrogenase E1 component subunit beta: T8K17_21085.
Enzyme N6-(lipoyl)lysine + 2-Methyl-1-hydroxybutyl-ThPP => [Dihydrolipoyllysine-residue (2-methylpropanoyl)transferase] S-(2-methylbutanoyl)dihydrolipoyllysine + Thiamin diphosphate. 2-Methyl-1-hydroxybutyl-ThPP + Enzyme N6-(lipoyl)lysine <=> [Dihydrolipoyllysine-residue (2-methylpropanoyl)transferase] S-(2-methylbutanoyl)dihydrolipoyllysine + Thiamin diphosphate (R07604, EC 1.2.4.4). Catalysed by 2-oxoisovalerate dehydrogenase E1 component subunit alpha: T8K17_21090; 2-oxoisovalerate dehydrogenase E1 component subunit beta: T8K17_21085.
[Dihydrolipoyllysine-residue (2-methylpropanoyl)transferase] S-(2-methylbutanoyl)dihydrolipoyllysine => (S)-2-Methylbutanoyl-CoA + Enzyme N6-(dihydrolipoyl)lysine. (S)-2-Methylbutanoyl-CoA + Enzyme N6-(dihydrolipoyl)lysine <=> CoA + [Dihydrolipoyllysine-residue (2-methylpropanoyl)transferase] S-(2-methylbutanoyl)dihydrolipoyllysine (R03174, EC 2.3.1.168). Catalysed by 2-oxoisovalerate dehydrogenase E2 component (dihydrolipoyl transacylase): T8K17_21080.
(S)-2-Methylbutanoyl-CoA => 2-Methylbut-2-enoyl-CoA. (S)-2-Methylbutanoyl-CoA + Acceptor <=> 2-Methylbut-2-enoyl-CoA + Reduced acceptor (R03172, EC 1.3.8.7). Catalysed by acyl-CoA dehydrogenase: T8K17_01010, T8K17_07190, T8K17_07390, T8K17_16780, T8K17_20000.
2-Methylbut-2-enoyl-CoA => (2S,3S)-3-Hydroxy-2-methylbutanoyl-CoA. (2S,3S)-3-Hydroxy-2-methylbutanoyl-CoA <=> 2-Methylbut-2-enoyl-CoA + H2O (R04204, EC 4.2.1.17). Catalysed by enoyl-CoA hydratase: T8K17_04230.
2-Methylacetoacetyl-CoA => Propanoyl-CoA + Acetyl-CoA. Propanoyl-CoA + Acetyl-CoA <=> CoA + 2-Methylacetoacetyl-CoA (R00927, EC 2.3.1.16). Catalysed by acetyl-CoA acyltransferase: T8K17_20015.
Acetyl-CoA <=> Acetoacetyl-CoA. 2 Acetyl-CoA <=> CoA + Acetoacetyl-CoA (R00238, EC 2.3.1.16, 2.3.1.9). Catalysed by acetyl-CoA C-acetyltransferase: T8K17_00765, T8K17_02290, T8K17_10010, T8K17_20015.
[Dihydrolipoyllysine-residue (2-methylpropanoyl)transferase] S-(2-methylpropanoyl)dihydrolipoyllysine => 2-Methylpropanoyl-CoA + Enzyme N6-(dihydrolipoyl)lysine. 2-Methylpropanoyl-CoA + Enzyme N6-(dihydrolipoyl)lysine <=> CoA + [Dihydrolipoyllysine-residue (2-methylpropanoyl)transferase] S-(2-methylpropanoyl)dihydrolipoyllysine (R02662, EC 2.3.1.168). Catalysed by 2-oxoisovalerate dehydrogenase E2 component (dihydrolipoyl transacylase): T8K17_21080.
2-Methylpropanoyl-CoA => 2-Methylprop-2-enoyl-CoA. 2-Methylpropanoyl-CoA + Acceptor <=> 2-Methylprop-2-enoyl-CoA + Reduced acceptor (R02661, EC 1.3.8.7). Catalysed by acyl-CoA dehydrogenase: T8K17_01010, T8K17_07190, T8K17_07390, T8K17_16780, T8K17_20000.
2-Methylprop-2-enoyl-CoA => (S)-3-Hydroxyisobutyryl-CoA. 2-Methylprop-2-enoyl-CoA + H2O <=> (S)-3-Hydroxyisobutyryl-CoA (R04224, EC 4.2.1.17). Catalysed by enoyl-CoA hydratase: T8K17_04230.
(S)-3-Hydroxyisobutyrate <=> (S)-Methylmalonate semialdehyde. (S)-3-Hydroxyisobutyrate + NAD+ <=> (S)-Methylmalonate semialdehyde + NADH + H+ (R05066, EC 1.1.1.31). Catalysed by 3-hydroxyisobutyrate dehydrogenase: T8K17_16005, mmsB (T8K17_16480).
(S)-Methylmalonate semialdehyde => Methylmalonate. (S)-Methylmalonate semialdehyde + NAD+ + H2O <=> Methylmalonate + NADH + H+ (R03869, EC 1.2.1.3). Catalysed by aldehyde dehydrogenase (NAD+): T8K17_07250, T8K17_17595.
3-Methylcrotonyl-CoA <=> 3-Hydroxyisovaleryl-CoA. 3-Hydroxyisovaleryl-CoA <=> 3-Methylcrotonyl-CoA + H2O (R04137, EC 4.2.1.17). Catalysed by enoyl-CoA hydratase: T8K17_04230.
Acetoacetate => Acetoacetyl-CoA. ATP + Acetoacetate + CoA <=> AMP + Diphosphate + Acetoacetyl-CoA (R01357, EC 6.2.1.16). Catalysed by acetoacetyl-CoA synthetase: T8K17_08185.
L-Valine <=> 3-Methyl-2-oxobutanoic acid. L-Valine + 2-Oxoglutarate <=> 3-Methyl-2-oxobutanoic acid + L-Glutamate (R01214, EC 2.6.1.42). Catalysed by branched-chain amino acid aminotransferase: T8K17_10205, T8K17_12945, T8K17_13445, T8K17_17655.
L-Isoleucine <=> (S)-3-Methyl-2-oxopentanoic acid. L-Isoleucine + 2-Oxoglutarate <=> (S)-3-Methyl-2-oxopentanoic acid + L-Glutamate (R02199, EC 2.6.1.42). Catalysed by branched-chain amino acid aminotransferase: T8K17_10205, T8K17_12945, T8K17_13445, T8K17_17655.
L-3-Aminoisobutanoate <=> (S)-Methylmalonate semialdehyde. L-Alanine + (S)-Methylmalonate semialdehyde <=> Pyruvate + L-3-Aminoisobutanoate (R04187, EC 2.6.1.18). Catalysed by beta-alanine--pyruvate transaminase: T8K17_21730.

## Modules complete in this genome
Leucine degradation, leucine => acetoacetate + acetyl-CoA (M00036)
Propanoyl-CoA metabolism, propanoyl-CoA => succinyl-CoA (M00741)
